EMBL GEMs Pisciglobus halotolerans DSM 27630: Anaplerotic Reactions
Organism: Pisciglobus halotolerans DSM 27630
3 reactions and 3 genes.
The model file names no subsystems; reactions are grouped by the subsystem or pathway that their identifiers have in BiGG, VMH, KEGG or MetaCyc, so a group may be only a fragment of its pathway.

reaction | equation | compartment | EC | gene rule | PMID
ME2: Malic enzyme (NADP) | L-Malate + NADP+ → CO2 + NADPH + Pyruvate | cytosol | 1.1.1.40 | WP_092092955.1 | -
PPA: Inorganic diphosphatase | H2O + Diphosphate → H+ + 2 Phosphate | cytosol | 3.6.1.1 | WP_092091394.1 | -
PPCK: Phosphoenolpyruvate carboxykinase | ATP + Oxaloacetate → ADP + CO2 + Phosphoenolpyruvate | cytosol | 4.1.1.49 | WP_092093837.1 | -

Genes: WP_092092955.1, WP_092091394.1, WP_092093837.1